EMBL GEMs Chlorobium phaeovibrioides DSM 265: 4 hydroxyphenylacetate catabolism
Organism: Chlorobium phaeovibrioides DSM 265
6 reactions and 2 genes.
The model file names no subsystems; reactions are grouped by the subsystem or pathway that their identifiers have in BiGG, VMH, KEGG or MetaCyc, so a group may be only a fragment of its pathway.

1. 4 hydroxyphenylacetate 3 monooxygenase FADH2 (4HOXPACMOF), EC 1.14.14.9
   FADH2 + O2 + 4-Hydroxyphenylacetate => FAD + H2O + 3-4-Dihydroxyphenylacetate  (cytosol)
   Genes: WP_011890183.1

2. 3 4 dihydroxyphenylacetate 2 3 dioxygenase (DHPDO), EC 1.13.11.15
   O2 + 3-4-Dihydroxyphenylacetate => H+ + 2-Hydroxy-5-carboxymethylmuconate-Semialdehyde  (cytosol)

3. 4 carboxy 2 hydroxymuconate 6 semialdehyde dehydrogenase (CMCMSAD), EC 1.2.1.60
   H2O + NAD+ + 2-Hydroxy-5-carboxymethylmuconate-Semialdehyde => 2 H+ + NADH + 5-Carboxymethyl-2-hydroxymuconate  (cytosol)

4. 5 carboxy 2 oxohept 3 enedioate decarboxylation (OPTCCL)
   H+ + 5-Carboxy-2-oxohept-3-enedioate => CO2 + 2-Hydroxyhepta-2-4-dienedioate  (cytosol)
   Genes: WP_011890138.1

5. 2hh24dd hydratase (2HH24DDH)
   H2O + 2-Hydroxyhepta-2-4-dienedioate => 4-Hydroxy-2-ketopimelate  (cytosol)

6. 4h2kpi Lyase (4H2KPILY), EC 4.1.2.52
   4-Hydroxy-2-ketopimelate => Pyruvate + Succinic semialdehyde  (cytosol)